Lipoprotein biosynthesis (signal peptide cleavage) in Alloacidobacterium dinghuense

Class: Protein modification. Proteins placed by automatic annotation (unreviewed entries).

Other members. Genes: lspA (H7849_10500, A0A7G8BQU5)
